Naphthalene degradation - Anaeromyxobacter oryzae
KEGG pathway aory00626
Organism: Anaeromyxobacter oryzae (Prokaryotes > Bacteria > Myxococcota > Anaeromyxobacter)
Projected from a reference pathway through KEGG orthologs, so not all of it need apply to this organism.
Class: Metabolism > Xenobiotics biodegradation and metabolism

[Reactions]
- 1-Hydroxymethylnaphthalene => 1-Naphthaldehyde. 1-Hydroxymethylnaphthalene + NAD+ <=> 1-Naphthaldehyde + NADH + H+ (R06917, EC 1.1.1.1). Catalysed by alcohol dehydrogenase: AMOR_47090; alcohol dehydrogenase, propanol-preferring: AMOR_03230, AMOR_21680; alcohol dehydrogenase: dhaT (AMOR_45740).
- (2-Naphthyl)methanol => 2-Naphthaldehyde. (2-Naphthyl)methanol + NAD+ <=> 2-Naphthaldehyde + NADH + H+ (R06927, EC 1.1.1.1). Catalysed by alcohol dehydrogenase: AMOR_47090; alcohol dehydrogenase, propanol-preferring: AMOR_03230, AMOR_21680; alcohol dehydrogenase: dhaT.
